Organism: Ananas comosus
Source: MapMan bin assignment (PLAZA 5.0)

Genes assigned to this bin (2):
- LOC109714160 (UDP-N-acetylmuramoyl-L-alanyl-D-glutamate--2,6-diaminopimelate ligase)
- Aco010253

MapMan bin: Cell cycle organisation > organelle division > plastid division > peptidoglycan system > UDP-N-acetylmuramic acid pentapeptide formation > enzyme MurE
Identifier: 13.6.1.8.2.3
Parent bin: Cell cycle organisation > organelle division > plastid division > peptidoglycan system > UDP-N-acetylmuramic acid pentapeptide formation
